A KEGG organism pathway
Organism: Ensifer sp. PDNC004 (Prokaryotes > Bacteria > Alphaproteobacteria > Ensifer)
The steps and any description are KEGG's general ones. This genome's genes are matched to them by orthology.

## Reaction sequence 1
Step 1: beta-D-Glucose 6-phosphate => D-Glucono-1,5-lactone 6-phosphate. beta-D-Glucose 6-phosphate + NADP+ <=> D-Glucono-1,5-lactone 6-phosphate + NADPH + H+ (R02736, EC 1.1.1.363, 1.1.1.49). Catalysed by glucose-6-phosphate 1-dehydrogenase: zwf (JVX98_18815). Alternatively: beta-D-Glucose 6-phosphate + NAD+ <=> D-Glucono-1,5-lactone 6-phosphate + NADH + H+ (R10907, EC 1.1.1.363). Catalysed by glucose-6-phosphate 1-dehydrogenase: zwf.
Step 2: D-Glucono-1,5-lactone 6-phosphate => 6-Phospho-D-gluconate. D-Glucono-1,5-lactone 6-phosphate + H2O <=> 6-Phospho-D-gluconate (R02035, EC 3.1.1.31). Catalysed by 6-phosphogluconolactonase: pgl (JVX98_18820).
Step 3: 6-Phospho-D-gluconate => D-Ribulose 5-phosphate. 6-Phospho-D-gluconate + NADP+ <=> D-Ribulose 5-phosphate + CO2 + NADPH + H+ (R01528, EC 1.1.1.44). Catalysed by 6-phosphogluconate dehydrogenase: gndA (JVX98_11190). Alternatively: 6-Phospho-D-gluconate + NAD+ <=> D-Ribulose 5-phosphate + CO2 + NADH + H+ (R10221, EC 1.1.1.343). Catalysed by 6-phosphogluconate dehydrogenase: gndA.
Step 4: D-Ribulose 5-phosphate <=> D-Xylulose 5-phosphate (R01529, EC 5.1.3.1). Catalysed by ribulose-phosphate 3-epimerase: JVX98_12185.
Step 5: From the product of step 3: D-Ribulose 5-phosphate <=> D-Ribose 5-phosphate. D-Ribose 5-phosphate <=> D-Ribulose 5-phosphate (R01056, EC 5.3.1.6). Catalysed by ribose 5-phosphate isomerase A: rpiA (JVX98_11690).
Step 6: D-Ribose 5-phosphate + D-Xylulose 5-phosphate <=> Sedoheptulose 7-phosphate + D-Glyceraldehyde 3-phosphate. Sedoheptulose 7-phosphate + D-Glyceraldehyde 3-phosphate <=> D-Ribose 5-phosphate + D-Xylulose 5-phosphate (R01641, EC 2.2.1.1). Catalysed by transketolase: tkt (JVX98_25385), JVX98_31545, JVX98_31550.
Step 7: Sedoheptulose 7-phosphate + D-Glyceraldehyde 3-phosphate <=> D-Erythrose 4-phosphate + D-Fructose 6-phosphate (R08575, EC 2.2.1.2). Catalysed by transaldolase: fsa (JVX98_23835).
Step 8: D-Erythrose 4-phosphate + D-Xylulose 5-phosphate <=> D-Fructose 6-phosphate + D-Glyceraldehyde 3-phosphate. D-Fructose 6-phosphate + D-Glyceraldehyde 3-phosphate <=> D-Erythrose 4-phosphate + D-Xylulose 5-phosphate (R01067, EC 2.2.1.1). Catalysed by transketolase: tkt, JVX98_31545, JVX98_31550.
Step 9: D-Fructose 6-phosphate <=> alpha-D-Glucose 6-phosphate. alpha-D-Glucose 6-phosphate <=> D-Fructose 6-phosphate (R13199, EC 5.3.1.9). Catalysed by glucose-6-phosphate isomerase: pgi (JVX98_19965).
Step 10: alpha-D-Glucose 6-phosphate <=> beta-D-Glucose 6-phosphate (R02739, EC 5.3.1.9). Catalysed by glucose-6-phosphate isomerase: pgi.

## Reaction sequence 2
Step 1: beta-D-Glucose 6-phosphate => D-Glucono-1,5-lactone 6-phosphate. Reaction R02736 (zwf), as in step 1 of reaction sequence 1.
Step 2: D-Glucono-1,5-lactone 6-phosphate => 6-Phospho-D-gluconate. Reaction R02035 (pgl), as in step 2 of reaction sequence 1.
Step 3: 6-Phospho-D-gluconate => 2-Dehydro-3-deoxy-6-phospho-D-gluconate. 6-Phospho-D-gluconate <=> 2-Dehydro-3-deoxy-6-phospho-D-gluconate + H2O (R02036, EC 4.2.1.12). Catalysed by phosphogluconate dehydratase: edd (JVX98_18825).
Step 4: 2-Dehydro-3-deoxy-6-phospho-D-gluconate <=> D-Glyceraldehyde 3-phosphate + Pyruvate (R05605, EC 4.1.2.14). Catalysed by 2-dehydro-3-deoxyphosphogluconate aldolase / (4S)-4-hydroxy-2-oxoglutarate aldolase: JVX98_24695.

## Reaction sequence 3 (genes listed for only part of it)
Step 1: D-Ribulose 5-phosphate + Formaldehyde <=> D-arabino-Hex-3-ulose 6-phosphate. Reaction R05338. No gene is listed for this step.
Step 2: D-arabino-Hex-3-ulose 6-phosphate <=> D-Fructose 6-phosphate. Reaction R05339. No gene is listed for this step.
Step 3: D-Fructose 6-phosphate => D-Fructose 1,6-bisphosphate. ATP + D-Fructose 6-phosphate <=> ADP + D-Fructose 1,6-bisphosphate (R00756, EC 2.7.1.11). Catalysed by 6-phosphofructokinase 2: JVX98_31070.
Step 4: D-Fructose 1,6-bisphosphate <=> D-Glyceraldehyde 3-phosphate. D-Fructose 1,6-bisphosphate <=> Glycerone phosphate + D-Glyceraldehyde 3-phosphate (R01068, EC 4.1.2.13). Catalysed by fructose-bisphosphate aldolase, class I: JVX98_25365; fructose-bisphosphate aldolase, class II: JVX98_01390.

## Further reactions
  D-Ribose 5-phosphate <=> 5-Phospho-alpha-D-ribose 1-diphosphate. ATP + D-Ribose 5-phosphate <=> AMP + 5-Phospho-alpha-D-ribose 1-diphosphate (R01049, EC 2.7.6.1). Catalysed by ribose-phosphate pyrophosphokinase: JVX98_17505, JVX98_27870.
  2-Dehydro-3-deoxy-D-gluconate => 2-Dehydro-3-deoxy-6-phospho-D-gluconate. ATP + 2-Dehydro-3-deoxy-D-gluconate <=> ADP + 2-Dehydro-3-deoxy-6-phospho-D-gluconate (R01541, EC 2.7.1.45). Catalysed by 2-dehydro-3-deoxygluconokinase: JVX98_27495.
  D-Xylulose 5-phosphate => D-Glyceraldehyde 3-phosphate. D-Xylulose 5-phosphate + Orthophosphate <=> Acetyl phosphate + D-Glyceraldehyde 3-phosphate + H2O (R01621, EC 4.1.2.9). Catalysed by xylulose-5-phosphate/fructose-6-phosphate phosphoketolase: JVX98_12400.
  D-Fructose 6-phosphate <=> D-Fructose 1,6-bisphosphate. Diphosphate + D-Fructose 6-phosphate <=> Orthophosphate + D-Fructose 1,6-bisphosphate (R00764, EC 2.7.1.90). Catalysed by diphosphate-dependent phosphofructokinase: JVX98_08675.
  alpha-D-Glucose 6-phosphate <=> beta-D-Fructose 6-phosphate (R02740, EC 5.3.1.9). Catalysed by glucose-6-phosphate isomerase: pgi.
  D-Gluconic acid => 6-Phospho-D-gluconate. ATP + D-Gluconic acid <=> ADP + 6-Phospho-D-gluconate (R01737, EC 2.7.1.12). Catalysed by gluconokinase: JVX98_04270.
  D-Glycerate => 2-Phospho-D-glycerate. D-Glycerate + ATP <=> 2-Phospho-D-glycerate + ADP (R08572, EC 2.7.1.165). Catalysed by glycerate 2-kinase: JVX98_01905, JVX98_22785.
  D-Ribose <=> D-Ribose 5-phosphate. ATP + D-Ribose <=> ADP + D-Ribose 5-phosphate (R01051, EC 2.7.1.15). Catalysed by ribokinase: JVX98_00595, rbsK (JVX98_01805), JVX98_20275, JVX98_28485.
  alpha-D-Ribose 1-phosphate <=> D-Ribose 5-phosphate (R01057, EC 5.4.2.2, 5.4.2.7). Catalysed by phosphoglucomutase: JVX98_24915; phosphopentomutase: JVX98_22085.
  2-Deoxy-D-ribose 1-phosphate <=> 2-Deoxy-D-ribose 5-phosphate (R02749, EC 5.4.2.7). Catalysed by phosphopentomutase: JVX98_22085.
  2-Deoxy-D-ribose 5-phosphate <=> D-Glyceraldehyde 3-phosphate. 2-Deoxy-D-ribose 5-phosphate <=> D-Glyceraldehyde 3-phosphate + Acetaldehyde (R01066, EC 4.1.2.4). Catalysed by deoxyribose-phosphate aldolase: deoC (JVX98_01820).
  Deoxyribose <=> 2-Deoxy-D-ribose 5-phosphate. 2-Deoxy-D-ribose 5-phosphate + ADP <=> Deoxyribose + ATP (R02750, EC 2.7.1.15). Catalysed by ribokinase: JVX98_00595, rbsK, JVX98_20275, JVX98_28485.
  D-Glucose => D-Glucono-1,5-lactone. D-Glucose + Ubiquinone <=> D-Glucono-1,5-lactone + Ubiquinol (R06620, EC 1.1.5.2). Catalysed by quinoprotein glucose dehydrogenase: JVX98_17135.
  D-Ribose 1,5-bisphosphate => 5-Phospho-alpha-D-ribose 1-diphosphate. D-Ribose 1,5-bisphosphate + ATP <=> 5-Phospho-alpha-D-ribose 1-diphosphate + ADP (R06836, EC 2.7.4.23). Catalysed by ribose 1,5-bisphosphokinase: phnN (JVX98_01530).

Name of this pathway: Pentose phosphate pathway - Ensifer sp. PDNC004
KEGG pathway enp00030
Class: Metabolism > Carbohydrate metabolism

The pentose phosphate pathway is a process of glucose turnover that produces NADPH as reducing equivalents and pentoses as essential parts of nucleotides. There are two different phases in the pathway. One is irreversible oxidative phase in which glucose-6P is converted to ribulose-5P by oxidative decarboxylation, and NADPH is generated. The other is reversible non-oxidative phase in which phosphorylated sugars are interconverted to generate xylulose-5P, ribulose-5P, and ribose-5P. Phosphoribosyl pyrophosphate (PRPP) formed from ribose-5P is an activated compound used in the biosynthesis of histidine and purine/pyrimidine nucleotides. This pathway map also shows the Entner-Doudoroff pathway where 6-P-gluconate is dehydrated and then cleaved into pyruvate and glyceraldehyde-3P.

## Modules complete in this genome
  Pentose phosphate pathway (Pentose phosphate cycle) (M00004)
  PRPP biosynthesis, ribose-5P => PRPP (M00005)
  Pentose phosphate pathway, oxidative phase, glucose-6P => ribulose-5P (M00006)
  Pentose phosphate pathway, non-oxidative phase, fructose-6P => ribose-5P (M00007)
  Entner-Doudoroff pathway, glucose-6P => glyceraldehyde-3P + pyruvate (M00008)
